Pathway: Mycolic acid biosynthesis - Acetobacter pomorum
KEGG pathway apom00074
Organism: Acetobacter pomorum (Prokaryotes > Bacteria > Alphaproteobacteria > Acetobacter)
The steps and any description are KEGG's general ones. This genome's genes are matched to them by orthology.
Only part of this genome's gene assignments is listed here.
Class: Metabolism > Lipid metabolism

## Reactions
Malonyl-CoA + Acyl-carrier protein => Malonyl-[acyl-carrier protein]. Malonyl-CoA + Acyl-carrier protein <=> CoA + Malonyl-[acyl-carrier protein] (R01626, EC 2.3.1.39). Catalysed by [acyl-carrier-protein] S-malonyltransferase: fabD (CPF11_01545).
Apo-[acyl-carrier protein] => Acyl-carrier protein. CoA + Apo-[acyl-carrier protein] <=> Adenosine 3',5'-bisphosphate + Acyl-carrier protein (R01625, EC 2.7.8.7). Catalysed by holo-[acyl-carrier protein] synthase: CPF11_04225.
